Allantoin degradation

Organism: Vitis vinifera
Source: Plant Reactome R-VVN-1119502; GO: allantoin catabolic process (GO:0000256)

Inferred computationally, by protein orthology, from the curated rice pathway; names of forms and residue numbers follow that pathway's proteins.

Part of: Amine and polyamine biosynthesis

Steps, following the curated links (steps without a link are placed after those that make their inputs):

Step 1. Conversion of allantoin to allantoate
Inputs: H2O + allantoin [endoplasmic reticulum lumen]
Outputs: allantoate [endoplasmic reticulum lumen]
Catalysed by: Vitvi10g04307 [endoplasmic reticulum lumen], allantoinase activity (EC 3.5.2.5)
Where:
  allantoate = allantoic acid
Followed by: step 2

Step 2. Conversion of allantoate to ureidoglycine
Inputs: H2O + allantoate [endoplasmic reticulum lumen]
Outputs: S-ureidoglycine [endoplasmic reticulum lumen] + CO2 [endoplasmic reticulum lumen] + NH4+ [endoplasmic reticulum lumen]
Catalysed by: Vitvi01g00103 [endoplasmic reticulum lumen], allantoate deiminase activity (EC 3.5.3.9)
Where:
  S-ureidoglycine = (S)-2-ureidoglycine zwitterion
Followed by: step 3

Step 3. Conversion of ureidoglycine to ureidoglycolate
Inputs: S-ureidoglycine [endoplasmic reticulum lumen] + H2O
Outputs: S-(-)-Ureidoglycolate [endoplasmic reticulum lumen] + NH4+ [endoplasmic reticulum lumen]
Catalysed by: Vitvi13g04620 [endoplasmic reticulum lumen], ureidoglycine aminohydrolase activity (EC 3.5.3.26)
Where:
  S-(-)-Ureidoglycolate = (-)-ureidoglycolic acid
Followed by: step 4

Step 4. Conversion of ureidoglycolate to glyoxylate
Inputs: H2O + S-(-)-Ureidoglycolate [endoplasmic reticulum lumen]
Outputs: glyoxylate [endoplasmic reticulum lumen] + CO2 [endoplasmic reticulum lumen] + NH4+ [endoplasmic reticulum lumen]
Catalysed by: Vitvi05g00654 [endoplasmic reticulum lumen], ureidoglycolate hydrolase activity (EC 3.5.1.116)
Where:
  glyoxylate = glyoxylic acid

Step 5. Conversion of glycerate to 3-phosphoglycerate
Inputs: D-glycerate + ATP
Outputs: ADP + 3PG
Takes place in: plastid stroma
Catalysed by: Vitvi09g00439 [chloroplast], glycerate kinase activity (EC 2.7.1.31)
Where:
  D-glycerate = D-glyceric acid
  3PG = 3-phosphonato-D-glycerate(3-)

Participating genes (5): Vitvi01g00103, Vitvi05g00654, Vitvi09g00439, Vitvi10g04307, Vitvi13g04620